IMP biosynthesis via de novo pathway in Gluconobacter oxydans 621H

Class: Purine metabolism. Proteins placed by automatic annotation (unreviewed entries).

Sub-pathway: IMP from 5-formamido-1-(5-phospho-D-ribosyl)imidazole-4-carboxamide
Step 1 of 1: IMP cyclohydrolase (EC 3.5.4.10); phosphoribosylaminoimidazolecarboxamide formyltransferase (EC 2.1.2.3). Genes: purH (GOX0428, Q5FTT5)
  IMP + H2O = 5-formamido-1-(5-phospho-D-ribosyl)imidazole-4-carboxamide [RHEA:18445]
  (6R)-10-formyltetrahydrofolate + 5-amino-1-(5-phospho-beta-D-ribosyl)imidazole-4-carboxamide = 5-formamido-1-(5-phospho-D-ribosyl)imidazole-4-carboxamide + (6S)-5,6,7,8-tetrahydrofolate [RHEA:22192]

Sub-pathway: N(1)-(5-phospho-D-ribosyl)glycinamide from 5-phospho-alpha-D-ribose 1-diphosphate
Step 1 of 2: amidophosphoribosyltransferase (EC 2.4.2.14). Genes: purF (GOX1640, Q5FQG5)
  5-phospho-beta-D-ribosylamine + L-glutamate + diphosphate = 5-phospho-alpha-D-ribose 1-diphosphate + L-glutamine + H2O [RHEA:14905]
Step 2 of 2: phosphoribosylamine--glycine ligase (EC 6.3.4.13). Genes: purD (GOX1728, Q5FQ79)
  5-phospho-beta-D-ribosylamine + glycine + ATP = N(1)-(5-phospho-beta-D-ribosyl)glycinamide + ADP + phosphate + H(+) [RHEA:17453]

Sub-pathway: N(2)-formyl-N(1)-(5-phospho-D-ribosyl)glycinamide from N(1)-(5-phospho-D-ribosyl)glycinamide (10-formyl THF route)
Step 1 of 1: phosphoribosylglycinamide formyltransferase 1 (EC 2.1.2.2). Genes: purN (GOX1933, Q5FPM5)
  N(1)-(5-phospho-beta-D-ribosyl)glycinamide + (6R)-10-formyltetrahydrofolate = N(2)-formyl-N(1)-(5-phospho-beta-D-ribosyl)glycinamide + (6S)-5,6,7,8-tetrahydrofolate + H(+) [RHEA:15053]

Sub-pathway: 5-amino-1-(5-phospho-D-ribosyl)imidazole from N(2)-formyl-N(1)-(5-phospho-D-ribosyl)glycinamide
Step 1 of 2: phosphoribosylformylglycinamidine synthase (EC 6.3.5.3). Genes: purS (GOX2301, Q5FNL3)
  N(2)-formyl-N(1)-(5-phospho-beta-D-ribosyl)glycinamide + L-glutamine + ATP + H2O = 2-formamido-N(1)-(5-O-phospho-beta-D-ribosyl)acetamidine + L-glutamate + ADP + phosphate + H(+) [RHEA:17129]
Step 2 of 2: phosphoribosylformylglycinamidine cyclo-ligase (EC 6.3.3.1). Genes: purM (GOX1934, Q5FPM4)
  2-formamido-N(1)-(5-O-phospho-beta-D-ribosyl)acetamidine + ATP = 5-amino-1-(5-phospho-beta-D-ribosyl)imidazole + ADP + phosphate + H(+) [RHEA:23032]

Sub-pathway: 5-amino-1-(5-phospho-D-ribosyl)imidazole-4-carboxylate from 5-amino-1-(5-phospho-D-ribosyl)imidazole (N5-CAIR route)
Step 1 of 2: 5-(carboxyamino)imidazole ribonucleotide synthase (EC 6.3.4.18). Genes: purK (GOX2393, Q5FNC3)
  5-amino-1-(5-phospho-beta-D-ribosyl)imidazole + hydrogencarbonate + ATP = 5-carboxyamino-1-(5-phospho-D-ribosyl)imidazole + ADP + phosphate + 2 H(+) [RHEA:19317]
Step 2 of 2: 5-(carboxyamino)imidazole ribonucleotide mutase (EC 5.4.99.18). Genes: purE (GOX2394, Q5FNC2)
  5-carboxyamino-1-(5-phospho-D-ribosyl)imidazole + H(+) = 5-amino-1-(5-phospho-D-ribosyl)imidazole-4-carboxylate [RHEA:13193]

Sub-pathway: 5-amino-1-(5-phospho-D-ribosyl)imidazole-4-carboxamide from 5-amino-1-(5-phospho-D-ribosyl)imidazole-4-carboxylate
Step 2 of 2: adenylosuccinate lyase (EC 4.3.2.2). Genes: GOX2299 (Q5FNL5)
  N(6)-(1,2-dicarboxyethyl)-AMP = fumarate + AMP [RHEA:16853]
  (2S)-2-[5-amino-1-(5-phospho-beta-D-ribosyl)imidazole-4-carboxamido]succinate = 5-amino-1-(5-phospho-beta-D-ribosyl)imidazole-4-carboxamide + fumarate [RHEA:23920]

Sub-pathway: formate from 10-formyl-5,6,7,8-tetrahydrofolate
Step 1 of 1: formyltetrahydrofolate deformylase (EC 3.5.1.10). Genes: purU (GOX2073, Q5FP87)
  (6R)-10-formyltetrahydrofolate + H2O = (6S)-5,6,7,8-tetrahydrofolate + formate + H(+) [RHEA:19833]
